Phospholipid metabolism in Microbacterium mangrovi

Class: Lipid metabolism. Proteins placed by automatic annotation (unreviewed entries).

Other members. Genes: LK09_16140 (A0A0B2A3M5)
